Organism: Hordeum vulgare
Source: MapMan bin assignment (PLAZA 5.0)

Genes assigned to this bin (2):
- Horvu_MOREX_2H01G145700
- Horvu_MOREX_7H01G615300

MapMan bin: Protein biosynthesis > organelle machinery > plastidial ribosome > large ribosomal subunit proteome > component psRPL24
Identifier: 17.7.2.1.22
Parent bin: Protein biosynthesis > organelle machinery > plastidial ribosome > large ribosomal subunit proteome
